One subsystem of Hypericibacter-adhaerens (paromita98/RECONSTRUCTION-OF-GENOME-SCALE-METABOLIC-MODEL), a genome-scale metabolic model of Hypericibacter adhaerens: 15 reactions and 15 genes.

1. carbonate hydro-lyase (carbon-dioxide-forming), EC 4.2.1.1
   H+ + H2CO3 ⇌ H2O + CO2  (cytosol)
   Genes: NZ_CP042582_1_2606575_2605394 and NZ_CP042582_1_2612794_2611769 and NZ_CP042582_1_2618575_2617184

2. (3S)-3-carboxy-3-hydroxypropanoyl-CoA glyoxylate-lyase (acetyl-CoA-forming), EC 4.1.3.24
   Malyl-CoA ⇌ Glyoxalate + Acetyl-CoA  (cytosol)
   Genes: NZ_CP042582_1_4748256_4747288 or NZ_CP042582_1_5109693_5108776

3. (3S)-citramalyl-CoA pyruvate-lyase (acetyl-CoA-forming), EC 4.1.3.25
   L-Citramalyl-CoA ⇌ H+ + Pyruvate + Acetyl-CoA  (cytosol)
   Genes: NZ_CP042582_1_4748256_4747288 or NZ_CP042582_1_5109693_5108776

4. Acetyl-CoA carbon-dioxide ligase, EC 2.1.3.15
   Acetyl-CoA + carboxybiotin → Malonyl-CoA + BIOT  (cytosol)
   Genes: NZ_CP042582_1_224956_224120 and NZ_CP042582_1_4733786_4732839

5. 3-oxopropanoate:NADP+ oxidoreductase (CoA-malonylating), EC 1.2.1.18
   NADP + CoA + 3-Oxopropanoate ⇌ H+ + NADPH + Malonyl-CoA  (cytosol)
   Genes: NZ_CP042582_1_1453642_1452203

6. Acetyl-CoA:carbon-dioxide ligase (ADP-forming), EC 2.1.3.15
   Acetyl-CoA + Carboxybiotin-carboxyl-carrier protein → Malonyl-CoA + Holo-[carboxylase]  (cytosol)
   Genes: NZ_CP042582_1_224956_224120 and NZ_CP042582_1_4733786_4732839

7. biotin-carboxyl-carrier-protein:carbon-dioxide ligase (ADP-forming), EC 6.3.4.14
   ATP + H2CO3 + Holo-[carboxylase] → Phosphate + H+ + ADP + Carboxybiotin-carboxyl-carrier protein  (cytosol)
   Genes: NZ_CP042582_1_1609267_1607930 or NZ_CP042582_1_2112442_2114421 or NZ_CP042582_1_742638_741307

8. L-erythro-3-Methylmalyl-CoA glyoxylate-lyase (propanoyl-CoA-forming), EC 4.1.3.24
   H+ + Glyoxalate + Propionyl-CoA ⇌ L-erythro-3-Methylmalyl-CoA  (cytosol)
   Genes: NZ_CP042582_1_4748256_4747288 or NZ_CP042582_1_5109693_5108776

9. rxn03440, EC 4.2.1.148
   L-erythro-3-Methylmalyl-CoA ⇌ H2O + Mesaconyl-CoA  (cytosol)
   Genes: NZ_CP042582_1_5251411_5250371

10. mesaconyl-CoA C1,C4-CoA-mutase, EC 5.4.1.3
   Mesaconyl-CoA ⇌ H+ + (E)-3-carboxybut-2-enoyl-CoA  (cytosol)
   Genes: NZ_CP042582_1_5117964_5116759

11. (3S)-citramalyl-CoA hydro-lyase (mesaconyl-C4-CoA-forming), EC 4.2.1.153
   H2O + H+ + (E)-3-carboxybut-2-enoyl-CoA ⇌ L-Citramalyl-CoA  (cytosol)

12. 3-hydroxypropionate:NADP+ oxidoreductase, EC 1.1.1.298
   H+ + NADPH + 3-Oxopropanoate → NADP + Hydracrylic acid  (cytosol)

13. 3-hydroxypropionate:CoA ligase (AMP-forming), EC 6.2.1.36
   ATP + CoA + Hydracrylic acid → PPi + AMP + 3-Hydroxypropanoyl-CoA  (cytosol)

14. 3-Hydroxypropionyl-CoA hydro-lyase, EC 4.2.1.17
   3-Hydroxypropanoyl-CoA ⇌ H2O + Acrylyl-CoA  (cytosol)
   Genes: NZ_CP042582_1_5863069_5863842

15. propanoyl-CoA:NADP+ 2-oxidoreductase, EC 1.3.1.84
   NADPH + Acrylyl-CoA → NADP + Propionyl-CoA  (cytosol)
   Genes: NZ_CP042582_1_4173093_4172146

Genes: NZ_CP042582_1_2606575_2605394, NZ_CP042582_1_2612794_2611769, NZ_CP042582_1_2618575_2617184, NZ_CP042582_1_4748256_4747288, NZ_CP042582_1_5109693_5108776, NZ_CP042582_1_1453642_1452203, NZ_CP042582_1_4173093_4172146, NZ_CP042582_1_5863069_5863842, NZ_CP042582_1_5251411_5250371, NZ_CP042582_1_224956_224120, NZ_CP042582_1_4733786_4732839, NZ_CP042582_1_1609267_1607930, NZ_CP042582_1_2112442_2114421, NZ_CP042582_1_742638_741307, NZ_CP042582_1_5117964_5116759

Subsystem: glyoxylate assimilation